Cell cycle organisation > mitosis and meiosis > metaphase to anaphase transition > Anaphase-Promoting Complex/Cyclosome (APC/C)-dependent ubiquitination > activator protein (CDC20)
Pisum sativum, MapMan bin assignment (PLAZA 5.0)

Identifier: 13.3.3.1.4
Parent bin: Cell cycle organisation > mitosis and meiosis > metaphase to anaphase transition > Anaphase-Promoting Complex/Cyclosome (APC/C)-dependent ubiquitination

Genes assigned to this bin (1):
- Psat2g187960
